# Secondary metabolism > nitrogen-containing secondary compounds > glucosinolates > glucosinolate synthesis > secondary modifications > cytochrome P450 monooxygenase

Organism: Arabidopsis thaliana
Source: MapMan bin assignment (Mercator4 X4, Ensembl Plants 39)

Genes assigned to this bin (4):
- CYP81F3 (cytochrome P450, family 81, subfamily F, polypeptide 3)
- CYP81F2 (cytochrome P450, family 81, subfamily F, polypeptide 2)
- CYP91A2 (cytochrome P450, family 91, subfamily A, polypeptide 2)
- CYP81F4 (cytochrome P450, family 81, subfamily F, polypeptide 4)

Identifier: 9.3.3.1.10.4
Parent bin: Secondary metabolism > nitrogen-containing secondary compounds > glucosinolates > glucosinolate synthesis > secondary modifications
